Cysteine and methionine metabolism - Aggregatibacter aphrophilus W10433
KEGG pathway aaz00270
Organism: Aggregatibacter aphrophilus W10433 (Prokaryotes > Bacteria > other Gammaproteobacteria > Aggregatibacter)
Projected from a reference pathway through KEGG orthologs, so not all of it need apply to this organism.
Class: Metabolism > Amino acid metabolism

Cysteine and methionine are sulfur-containing amino acids. Cysteine is synthesized from serine through different pathways in different organism groups. In bacteria and plants, cysteine is converted from serine (via acetylserine) by transfer of hydrogen sulfide. In animals, methionine-derived homocysteine is used as sulfur source and its condensation product with serine (cystathionine) is converted to cysteine. Cysteine is metabolized to pyruvate in multiple routes. Methionine is an essential amino acid, which animals cannot synthesize. In bacteria and plants, methionine is synthesized from aspartate. S-Adenosylmethionine (SAM), synthesized from methionine and ATP, is a methyl group donor in many important transfer reactions including DNA methylation for regulation of gene expression. SAM may also be used to regenerate methionine in the methionine salvage pathway.

Methionine biosynthesis, aspartate => homoserine => methionine (module M00017, complete in this genome):
1. L-Aspartate => 4-Phospho-L-aspartate. ATP + L-Aspartate <=> ADP + 4-Phospho-L-aspartate (R00480, EC 2.7.2.4). Catalysed by aspartate kinase: ADJ80_10885; bifunctional aspartokinase / homoserine dehydrogenase 1: thrA (ADJ80_05235).
2. 4-Phospho-L-aspartate => L-Aspartate 4-semialdehyde. L-Aspartate 4-semialdehyde + Orthophosphate + NADP+ <=> 4-Phospho-L-aspartate + NADPH + H+ (R02291, EC 1.2.1.11). Catalysed by aspartate-semialdehyde dehydrogenase: ADJ80_01215.
3. L-Aspartate 4-semialdehyde <=> L-Homoserine. L-Homoserine + NAD+ <=> L-Aspartate 4-semialdehyde + NADH + H+ (R01773, EC 1.1.1.3). Catalysed by bifunctional aspartokinase / homoserine dehydrogenase 1: thrA. Alternatively: L-Homoserine + NADP+ <=> L-Aspartate 4-semialdehyde + NADPH + H+ (R01775, EC 1.1.1.3). Catalysed by bifunctional aspartokinase / homoserine dehydrogenase 1: thrA.
4. L-Homoserine <=> O-Succinyl-L-homoserine. Succinyl-CoA + L-Homoserine <=> CoA + O-Succinyl-L-homoserine (R01777, EC 2.3.1.46). Catalysed by homoserine O-acetyltransferase/O-succinyltransferase: ADJ80_08575.
5. O-Succinyl-L-homoserine => L-Cystathionine. O-Succinyl-L-homoserine + L-Cysteine <=> L-Cystathionine + Succinate (R03260, EC 2.5.1.48). Catalysed by cystathionine gamma-synthase: ADJ80_10865.
6. From the product of step 3: L-Homoserine => O-Phospho-L-homoserine. ATP + L-Homoserine <=> ADP + O-Phospho-L-homoserine (R01771, EC 2.7.1.39). Catalysed by homoserine kinase: ADJ80_05230.
7. O-Phospho-L-homoserine => L-Cystathionine. Reaction R13363. No gene is listed for this step.
8. L-Cystathionine => L-Homocysteine. L-Cystathionine + H2O <=> L-Homocysteine + Ammonia + Pyruvate (R01286, EC 4.4.1.13). Catalysed by cysteine-S-conjugate beta-lyase: ADJ80_09140.
9. L-Homocysteine => L-Methionine. 5-Methyltetrahydrofolate + L-Homocysteine <=> Tetrahydrofolate + L-Methionine (R00946, EC 2.1.1.13). Catalysed by 5-methyltetrahydrofolate--homocysteine methyltransferase: ADJ80_07605. Alternatively: 5-Methyltetrahydropteroyltri-L-glutamate + L-Homocysteine <=> Tetrahydropteroyltri-L-glutamate + L-Methionine (R04405, EC 2.1.1.14). Catalysed by 5-methyltetrahydropteroyltriglutamate--homocysteine methyltransferase: ADJ80_06305.

Cysteine biosynthesis, serine => cysteine (module M00021, complete in this genome):
1. L-Serine <=> O-Acetyl-L-serine. L-Serine + Acetyl-CoA <=> O-Acetyl-L-serine + CoA (R00586, EC 2.3.1.30). Catalysed by serine O-acetyltransferase: ADJ80_02550.
2. O-Acetyl-L-serine + Hydrogen sulfide => L-Cysteine. O-Acetyl-L-serine + Hydrogen sulfide <=> L-Cysteine + Acetate (R00897, EC 2.5.1.47). Catalysed by cysteine synthase: ADJ80_04335.

Cysteine biosynthesis, methionine => cysteine (module M00609, partly present):
1. L-Methionine => S-Adenosyl-L-methionine. Orthophosphate + Diphosphate + S-Adenosyl-L-methionine <=> ATP + L-Methionine + H2O (R00177, EC 2.5.1.6). Catalysed by S-adenosylmethionine synthetase: ADJ80_04510.
2. S-Adenosyl-L-methionine => S-Adenosyl-L-homocysteine. Reaction R10404. No gene is listed for this step.
3. S-Adenosyl-L-homocysteine => S-Ribosyl-L-homocysteine. S-Adenosyl-L-homocysteine + H2O <=> S-Ribosyl-L-homocysteine + Adenine (R00194, EC 3.2.2.9). Catalysed by adenosylhomocysteine nucleosidase: ADJ80_09815.
4. S-Ribosyl-L-homocysteine => L-Homocysteine. S-Ribosyl-L-homocysteine <=> (S)-4,5-Dihydroxypentane-2,3-dione + L-Homocysteine (R01291, EC 4.4.1.21). Catalysed by S-ribosylhomocysteine lyase: ADJ80_02200.
5. L-Homocysteine => L-Cystathionine. Reaction R10305. No gene is listed for this step.
6. L-Cystathionine <=> L-Cysteine. Reaction R01001. No gene is listed for this step.

Further reactions:
* 5'-Methylthioadenosine => 5-Methylthio-D-ribose. 5'-Methylthioadenosine + H2O <=> Adenine + 5-Methylthio-D-ribose (R01401, EC 3.2.2.9). Catalysed by adenosylhomocysteine nucleosidase: ADJ80_09815.
* 5'-Methylthioadenosine => S-Methyl-5-thio-D-ribose 1-phosphate. 5'-Methylthioadenosine + Orthophosphate <=> Adenine + S-Methyl-5-thio-D-ribose 1-phosphate (R01402, EC 2.4.2.28). Catalysed by purine-nucleoside/S-methyl-5'-thioadenosine phosphorylase / adenosine deaminase: ADJ80_04095.
* S-Adenosyl-L-methionine => S-Adenosyl-L-homocysteine. S-Adenosyl-L-methionine + DNA cytosine <=> S-Adenosyl-L-homocysteine + 5-Methylcytosine in DNA (R04858, EC 2.1.1.37). Catalysed by DNA (cytosine-5)-methyltransferase 1: ADJ80_10065.
* Methanethiol => L-Methionine. O-Acetyl-L-homoserine + Methanethiol <=> L-Methionine + Acetate (R00651, EC 2.5.1.49). Catalysed by O-acetylhomoserine (thiol)-lyase: ADJ80_02125.
* L-Homoserine => O-Acetyl-L-homoserine. Acetyl-CoA + L-Homoserine <=> CoA + O-Acetyl-L-homoserine (R01776, EC 2.3.1.31). Catalysed by homoserine O-acetyltransferase/O-succinyltransferase: ADJ80_08575.
* O-Acetyl-L-homoserine => L-Homocysteine. O-Acetyl-L-homoserine + Hydrogen sulfide <=> L-Homocysteine + Acetate (R01287, EC 2.5.1.49). Catalysed by O-acetylhomoserine (thiol)-lyase: ADJ80_02125.
* O-Acetyl-L-homoserine => L-Homocysteine. O-Acetyl-L-homoserine + Thiosulfate + Thioredoxin + H+ <=> L-Homocysteine + Sulfite + Thioredoxin disulfide + Acetate (R02026). Catalysed by cystathionine gamma-synthase: ADJ80_10865; O-acetylhomoserine (thiol)-lyase: ADJ80_02125.
* O-Acetyl-L-homoserine => L-Cystathionine. O-Acetyl-L-homoserine + L-Cysteine <=> L-Cystathionine + Acetate (R03217, EC 2.5.1.48). Catalysed by cystathionine gamma-synthase: ADJ80_10865.
* O-Succinyl-L-homoserine => 2-Oxobutanoate. O-Succinyl-L-homoserine + H2O <=> 2-Oxobutanoate + Succinate + Ammonia (R00999, EC 2.5.1.48). Catalysed by cystathionine gamma-synthase: ADJ80_10865.
* 2-Oxobutanoate <=> (S)-2-Aminobutanoate. (S)-2-Aminobutanoate + 2-Oxoglutarate <=> 2-Oxobutanoate + L-Glutamate (R10991, EC 2.6.1.42). Catalysed by branched-chain amino acid aminotransferase: ADJ80_09450.
* (S)-2-Aminobutanoate => gamma-L-Glutamyl-L-2-aminobutyrate. ATP + L-Glutamate + (S)-2-Aminobutanoate <=> ADP + Orthophosphate + gamma-L-Glutamyl-L-2-aminobutyrate (R10993, EC 6.3.2.2). Catalysed by glutamate---cysteine ligase: ADJ80_05355.
* O-Succinyl-L-homoserine => L-Homocysteine. O-Succinyl-L-homoserine + Hydrogen sulfide <=> L-Homocysteine + Succinate (R01288, EC 2.5.1.48). Catalysed by cystathionine gamma-synthase: ADJ80_10865.
* L-Cysteine <=> Pyruvate. L-Cysteine + H2O <=> Hydrogen sulfide + Pyruvate + Ammonia (R00782, EC 4.4.1.13). Catalysed by cysteine-S-conjugate beta-lyase: ADJ80_09140.
* 3-Sulfino-L-alanine => 3-Sulfinylpyruvate. 3-Sulfino-L-alanine + 2-Oxoglutarate <=> 3-Sulfinylpyruvate + L-Glutamate (R02619, EC 2.6.1.1). Catalysed by aspartate aminotransferase: ADJ80_08095.
* L-Cysteine <=> Mercaptopyruvate. L-Cysteine + 2-Oxoglutarate <=> Mercaptopyruvate + Glutamate (R00896, EC 2.6.1.1). Catalysed by aspartate aminotransferase: ADJ80_08095.
* L-Cysteate <=> 3-Sulfopyruvate. L-Cysteate + 2-Oxoglutarate <=> 3-Sulfopyruvate + L-Glutamate (R02433, EC 2.6.1.1). Catalysed by aspartate aminotransferase: ADJ80_08095.
* L-Cysteine <=> D-Cysteine (R00903, EC 5.1.1.10). Catalysed by amino-acid racemase: ADJ80_03080.
* L-Cystine => Thiocysteine. L-Cystine + H2O <=> Pyruvate + Ammonia + Thiocysteine (R02408, EC 4.4.1.13). Catalysed by cysteine-S-conjugate beta-lyase: ADJ80_09140.
* L-Serine => Dehydroalanine. L-Serine <=> Dehydroalanine + H2O (R00590, EC 4.3.1.17). Catalysed by L-serine dehydratase: ADJ80_04525.
* O-Phospho-L-serine <=> 3-Phosphonooxypyruvate. O-Phospho-L-serine + 2-Oxoglutarate <=> 3-Phosphonooxypyruvate + L-Glutamate (R04173, EC 2.6.1.52). Catalysed by phosphoserine aminotransferase: ADJ80_10220.
* 3-Phosphonooxypyruvate <=> 3-Phospho-D-glycerate. 3-Phospho-D-glycerate + NAD+ <=> 3-Phosphonooxypyruvate + NADH + H+ (R01513, EC 1.1.1.95). Catalysed by D-3-phosphoglycerate dehydrogenase / 2-oxoglutarate reductase: ADJ80_04440.
* O-Phospho-L-serine => L-Cysteine. O-Phospho-L-serine + Hydrogen sulfide <=> L-Cysteine + Orthophosphate (R07274, EC 2.5.1.47). Catalysed by cysteine synthase: ADJ80_04335.
* (2R)-3-Sulfolactate <=> 3-Sulfopyruvate. (2R)-3-Sulfolactate + NAD+ <=> 3-Sulfopyruvate + NADH + H+ (R07136, EC 1.1.1.37). Catalysed by malate dehydrogenase: ADJ80_09455.

Compounds on the reference map, across all species:
S-Adenosyl-L-methionine; S-Adenosyl-L-homocysteine; Pyruvate; L-Alanine; L-Aspartate; Glutathione; Sulfate; L-Serine; L-Methionine; Sulfite; L-Cysteine; 2-Oxobutanoate; L-Homocysteine; 5'-Methylthioadenosine; 3-Phospho-D-glycerate; L-Homoserine; Hydrogen sulfide; Methanethiol; L-Aspartate 4-semialdehyde; L-Cystine; L-Cysteate; 3-Sulfino-L-alanine; D-Cysteine; Mercaptopyruvate; O-Acetyl-L-serine; O-Phospho-L-serine; O-Acetyl-L-homoserine; O-Succinyl-L-homoserine; S-Adenosylmethioninamine; 4-Methylthio-2-oxobutanoic acid; 1-Aminocyclopropane-1-carboxylate; L-Homocystine; Thiocysteine; Dehydroalanine; L-Cystathionine; (S)-2-Aminobutanoate; L-Methionine S-oxide; 4-Phospho-L-aspartate; 5-Methylthio-D-ribose; N-Formylmethionine; 3-Phosphonooxypyruvate; S-Inosyl-L-homocysteine; S-Ribosyl-L-homocysteine; S-Methyl-5-thio-D-ribose 1-phosphate; S-Methyl-5-thio-D-ribulose 1-phosphate; Nicotianamine; Aminoacyl-L-methionine; S-Glutathionyl-L-cysteine; 3-Sulfinylpyruvate; 3-Sulfopyruvate; 3-Mercaptolactate; S-Sulfo-L-cysteine; Ethylene; 3-(Methylthio)propanoate; Sulfur dioxide; 1-Deoxy-D-xylulose 5-phosphate; HSO3-; (S)-3-Sulfolactate; (2R)-3-Sulfolactate; 1,2-Dihydroxy-5-(methylthio)pent-1-en-3-one; 2,3-Diketo-5-methylthiopentyl-1-phosphate; 2-Hydroxy-3-keto-5-methylthiopentenyl-1-phosphate; N-Acyl-L-homoserine lactone; 5'-S-Methyl-5'-thioinosine; gamma-L-Glutamyl-L-2-aminobutyrate; Ophthalmate; S-Methyl-1-thio-D-xylulose 5-phosphate

Modules complete in this genome:
* Cysteine biosynthesis, serine => cysteine (M00021)
* Methionine biosynthesis, aspartate => homoserine => methionine (M00017)

Related pathways:
* Glycolysis / Gluconeogenesis; Alanine, aspartate and glutamate metabolism; Glycine, serine and threonine metabolism; Valine, leucine and isoleucine biosynthesis; Taurine and hypotaurine metabolism; Glutathione metabolism; Pyruvate metabolism; Propanoate metabolism; Pantothenate and CoA biosynthesis; Terpenoid backbone biosynthesis; Sulfur metabolism
